Mureine biosynthesis in Zunongwangia profunda SM-A87

Genome GCF_000023465.1 (Bacteroidota); 11 of 11 orthologous groups present.

- MurA, UDP-N-acetylglucosamine enolpyruvyl transferase (COG0766; EC 2.5.1.7): ZPR_RS12010 (WP_013071950.1, 437 aa)
- MurB, UDP-N-acetylmuramate dehydrogenase (COG0812; 1.3.1.98): ZPR_RS17700 (WP_013073135.1, 335 aa)
- MurC, UDP-N-acetylmuramate-alanine ligase (COG0773; EC 6.3.2.8): ZPR_RS18010 (WP_013073197.1, 451 aa), ZPR_RS18430 (WP_013073283.1, 450 aa)
- MurD, UDP-N-acetylmuramoylalanine-D-glutamate ligase (COG0771; EC 6.3.2.9): ZPR_RS18025 (WP_013073200.1, 445 aa)
- MurE, UDP-N-acetylmuramyl tripeptide synthase (COG0769; EC 6.3.2.13): ZPR_RS18035 (WP_041579073.1, 488 aa)
- MurF, UDP-N-acetylmuramyl pentapeptide synthase (COG0770; EC 6.3.2.10): ZPR_RS18600 (WP_013073318.1, 430 aa)
- Rfe, UDP-N-acetylmuramyl pentapeptide phosphotransferase/UDP-N-acetylglucosamine-1-phosphate transferase (COG0472; EC 2.7.8.13): ZPR_RS18030 (WP_013073201.1, 412 aa)
- MurG, UDP-N-acetylglucosamine:LPS N-acetylglucosamine transferase (COG0707; EC 2.4.1.227): ZPR_RS05320 (WP_013070608.1, 461 aa), ZPR_RS18015 (WP_013073198.1, 366 aa)
- MurI, Glutamate racemase (COG0796; EC 5.1.1.3): ZPR_RS02955 (WP_013070125.1, 263 aa)
- DdlA, D-alanine-D-alanine ligase (COG1181; EC 6.3.2.4): ZPR_RS03940 (WP_013070322.1, 324 aa)
- Alr, Alanine racemase (COG0787; EC 5.1.1.1): ZPR_RS21850 (WP_013073971.1, 368 aa)
